Organism: Ananas comosus
Source: MapMan bin assignment (PLAZA 5.0)

Genes assigned to this bin (1):
- Aco024206

MapMan bin: Protein modification > lipidation > glycophosphatidylinositol (GPI) anchor addition > GPI transamidase complex > component PIG-S
Identifier: 18.3.4.2.2
Parent bin: Protein modification > lipidation > glycophosphatidylinositol (GPI) anchor addition > GPI transamidase complex
